# Chromatin organisation > DNA methylation > RNA-directed DNA methylation (RdDM) pathway > RNA polymerase-IV-positioning factor (SHH)

Organism: Populus trichocarpa
Source: MapMan bin assignment (PLAZA 5.0)

Genes assigned to this bin (4):
- LOC7485138 (protein SAWADEE HOMEODOMAIN HOMOLOG 2)
- LOC7476692 (protein SAWADEE HOMEODOMAIN HOMOLOG 1)
- LOC7470578 (protein SAWADEE HOMEODOMAIN HOMOLOG 1)
- LOC18103289 (protein SAWADEE HOMEODOMAIN HOMOLOG 2)

Identifier: 12.5.1.7
Parent bin: Chromatin organisation > DNA methylation > RNA-directed DNA methylation (RdDM) pathway
